A KEGG organism pathway
Organism: Wolbachia pipientis (Prokaryotes > Bacteria > Alphaproteobacteria > Wolbachia)
Projected from a reference pathway through KEGG orthologs, so not all of it need apply to this organism.

## Reactions
  Indole-3-acetaldehyde => Indole-3-acetate. Indole-3-acetaldehyde + NAD+ + H2O <=> Indole-3-acetate + NADH + H+ (R02678, EC 1.2.1.3). Catalysed by aldehyde dehydrogenase (NAD+): DEJ70_00305.
  2-Oxoadipate => Glutaryl-CoA. 2-Oxoadipate + CoA + NAD+ <=> Glutaryl-CoA + CO2 + NADH + H+ (R01933, EC 1.2.1.-). Catalysed by dihydrolipoyl dehydrogenase: lpdA (DEJ70_02400), lpdA (DEJ70_03785); 2-oxoglutarate dehydrogenase E2 component (dihydrolipoamide succinyltransferase): DEJ70_03630.
  5-Hydroxyindoleacetaldehyde => 5-Hydroxyindoleacetate. 5-Hydroxyindoleacetaldehyde + NAD+ + H2O <=> 5-Hydroxyindoleacetate + H+ + NADH (R04903, EC 1.2.1.3). Catalysed by aldehyde dehydrogenase (NAD+): DEJ70_00305.

The pathway described above: Tryptophan metabolism - Wolbachia pipientis
KEGG pathway wpp00380
Class: Metabolism > Amino acid metabolism
